Organism: Garicola koreensis. Proteins placed by automatic annotation (unreviewed entries).

Other members. Genes: lspA (FHX47_000977, A0A7W5TVK9)

Pathway: lipoprotein biosynthesis (signal peptide cleavage) (protein modification) in Garicola koreensis.
